Transport reactions in Mus musculus (part 13 of 20)
Subsystem of 10090 (GEMsforTrophicLevels), a genome-scale metabolic model of Mus musculus. It holds 4143 reactions and 625 genes.

2521. HMR 9667 (HMR_9667)
   n5m2masn [Golgi apparatus] <-> n5m2masn [cytosol]

2522. HMR 9648 (HMR_9648)
   n5m2masn [cytosol] <-> n5m2masn [extracellular]

2523. HMR_9668
   glcnac-alpha-1,4-core 2 [Golgi apparatus] <-> glcnac-alpha-1,4-core 2 [cytosol]

2524. HMR_9655
   glcnac-alpha-1,4-core 2 [cytosol] <-> glcnac-alpha-1,4-core 2 [extracellular]

2525. HMR 9669 (HMR_9669)
   core 5 [Golgi apparatus] <-> core 5 [cytosol]

2526. HMR 9660 (HMR_9660)
   core 5 [cytosol] <-> core 5 [extracellular]

2527. HMR 9670 (HMR_9670)
   core 7 [Golgi apparatus] <-> core 7 [cytosol]

2528. HMR 9661 (HMR_9661)
   core 7 [cytosol] <-> core 7 [extracellular]

2529. HMR 9671 (HMR_9671)
   core 8 [Golgi apparatus] <-> core 8 [cytosol]

2530. HMR 9662 (HMR_9662)
   core 8 [cytosol] <-> core 8 [extracellular]

2531. HMR 7182 (HMR_7182)
   G00032 [Golgi apparatus] -> G00032 [extracellular]

2532. HMR 7330 (HMR_7330)
   G00022 [Golgi apparatus] -> G00022 [extracellular]

2533. HMR_4313
   D-glucitol [cytosol] <-> D-glucitol [Golgi apparatus]
   Genes: Copg2 or Copa or Copg1 or Copb1 or Arcn1 or Copb2 or Cope

2534. HMR_7307
   (alpha-D-mannosyl)8-beta-D-mannosyl-diacetylchitobiosyl-L-asparagine (protein) [endoplasmic reticulum] -> (alpha-D-mannosyl)8-beta-D-mannosyl-diacetylchitobiosyl-L-asparagine (protein) [Golgi apparatus]

2535. HMR_1809
   5beta-cholestan-3alpha,7alpha,12alpha-triol [cytosol] <-> 5beta-cholestan-3alpha,7alpha,12alpha-triol [endoplasmic reticulum]

2536. HMR_0730
   ceramide pool [cytosol] <-> ceramide pool [endoplasmic reticulum]
   Genes: Prkd1 or Csnk1g2 or Cert1 or Vapa or Ppm1l or Vapb
   Evidence: PMID 10856719

2537. HMR_0768
   glucosylceramide pool [cytosol] -> glucosylceramide pool [endoplasmic reticulum]
   Genes: Cert1
   Evidence: PMID 10856719

2538. HMR 0966 (HMR_0966)
   5(S)-HETE [cytosol] -> 5(S)-HETE [endoplasmic reticulum]

2539. HMR_1143
   5-oxo-6-trans-LTB4 [cytosol] <-> 5-oxo-6-trans-LTB4 [endoplasmic reticulum]

2540. HMR_1189
   5-oxo-(6E)-12-epi-LTB4 [cytosol] <-> 5-oxo-(6E)-12-epi-LTB4 [endoplasmic reticulum]

2541. HMR_1240
   10,11-dihydro-20-trihydroxy-LTB4 [endoplasmic reticulum] -> 10,11-dihydro-20-trihydroxy-LTB4 [cytosol]

2542. HMR_1252
   20-CoA-20-oxo-LTB4 [cytosol] <-> 20-CoA-20-oxo-LTB4 [endoplasmic reticulum]

2543. HMR_1269
   10,11-dihydro-LTB4-CoA [cytosol] -> 10,11-dihydro-LTB4-CoA [endoplasmic reticulum]

2544. Prostaglandin-Endoperoxide Synthase (HMR_1392), EC 1.14.99.1
   2 H+ [cytosol] + prostaglandin G1 [cytosol] <-> H2O [endoplasmic reticulum] + prostaglandin H1 [cytosol]
   Genes: Ptgs2 or Ptgs1

2545. HMR_1937
   pregnenolone [cytosol] <-> pregnenolone [endoplasmic reticulum]

2546. HMR_1998
   cortisol [cytosol] <-> cortisol [endoplasmic reticulum]

2547. HMR_2039
   estrone [cytosol] <-> estrone [endoplasmic reticulum]

2548. HMR_2066
   estrone-2,3-quinone [cytosol] <-> estrone-2,3-quinone [endoplasmic reticulum]

2549. HMR_2081
   estrone-3,4-quinone [cytosol] <-> estrone-3,4-quinone [endoplasmic reticulum]

2550. HMR_2092
   17beta-estradiol-3,4-quinone [cytosol] <-> 17beta-estradiol-3,4-quinone [endoplasmic reticulum]

2551. HMR_2103
   17beta-estradiol-2,3-quinone [cytosol] <-> 17beta-estradiol-2,3-quinone [endoplasmic reticulum]

2552. HMR_2554
   leukotriene B5 [cytosol] <-> leukotriene B5 [endoplasmic reticulum]

2553. HMR 3953 (HMR_3953)
   6-phospho-D-gluconate [cytosol] <-> 6-phospho-D-gluconate [endoplasmic reticulum]

2554. HMR_4846
   AMP [cytosol] + ATP [endoplasmic reticulum] <-> AMP [endoplasmic reticulum] + ATP [cytosol]
   Evidence: PMID 14598172, 18406340, 9759482

2555. HMR_4856
   glucose-6-phosphate [cytosol] <-> glucose-6-phosphate [endoplasmic reticulum]
   Genes: Slc37a4 or Gpi1
   Evidence: PMID 11879177, 12062448

2556. HMR_4876
   ribose-5-phosphate [cytosol] <-> ribose-5-phosphate [endoplasmic reticulum]

2557. HMR_4877
   ribulose-5-phosphate [cytosol] <-> ribulose-5-phosphate [endoplasmic reticulum]
   Evidence: PMID 16756494

2558. HMR_4883
   H2O [cytosol] <-> H2O [endoplasmic reticulum]
   Evidence: PMID 3888072, 4684694

2559. HMR_4894
   O2 [cytosol] <-> O2 [endoplasmic reticulum]

2560. HMR_4906
   ADP [endoplasmic reticulum] + ATP [cytosol] -> ADP [cytosol] + ATP [endoplasmic reticulum]
   Genes: Nme2 or Nme4 or Nme7 or Nme6 or Nme5 or Nme1 or Nme3 or Nme1-nme2 or Ak9
   Evidence: PMID 1459, 18406340, 8132483, 14598172

2561. HMR_4913
   CoA [cytosol] <-> CoA [endoplasmic reticulum]
   Evidence: PMID 14598172

2562. HMR_4917
   CO2 [cytosol] <-> CO2 [endoplasmic reticulum]
   Evidence: PMID 3888072, 911815

2563. HMR_4941
   CMP [cytosol] <-> CMP [endoplasmic reticulum]
   Evidence: PMID 7325681

2564. HMR_5012
   N-acetyl-D-mannosamine [endoplasmic reticulum] -> N-acetyl-D-mannosamine [extracellular]

2565. HMR_5205
   apoA1 [cytosol] -> apoA1 [endoplasmic reticulum]
   Evidence: PMID 12006608

2566. HMR_5245
   VLDL [endoplasmic reticulum] -> VLDL [extracellular]

2567. HMR_0006, EC 3.1.1.34, 3.1.1.23
   VLDL -> 10385 TAG-VLDL pool + VLDL remnant  (extracellular)
   Genes: Lpl or Sdc1 or Gpihbp1 or Abhd6 or Hspg2 or Abhd12 or Mgll

2568. HMR_0007, EC 3.1.1.34
   H2O + TAG-VLDL pool -> 1,2-diacylglycerol-VLDL pool + fatty acid-VLDL pool  (extracellular)
   Genes: Lpl

2569. Lipoprotein Lipase (HMR_0008), EC 3.1.1.34
   1,2-diacylglycerol-VLDL pool + H2O -> 1-acylglycerol-VLDL pool + fatty acid-VLDL pool  (extracellular)
   Genes: Lpl

2570. HMR_0009
   1-acylglycerol-VLDL pool [extracellular] -> 1-acylglycerol-VLDL pool [cytosol]

2571. Triacylglycerol Transport (TAGt), EC 3.1.6.2
   TAG-VLDL pool [extracellular] <-> TAG-VLDL pool [cytosol]

2572. Export of Triglyceride (TAGHSTDe)
   TAG-VLDL pool [cytosol] -> TAG-VLDL pool [extracellular]

2573. TAG-VLDL pool transport (Cytosol to Endoplasmic reticulum) (HMR_10041)
   TAG-VLDL pool [cytosol] <-> TAG-VLDL pool [endoplasmic reticulum]

2574. HMR_5241
   VLDL remnant [extracellular] -> VLDL remnant [lysosome]
   Genes: Ldlr

2575. HMR_5342
   H+ [cytosol] + Pi [cytosol] <-> H+ [endoplasmic reticulum] + Pi [endoplasmic reticulum]
   Genes: Slc17a3 or Slc17a7
   Evidence: PMID 8691743

2576. HMR_5347
   PPi [cytosol] <-> PPi [endoplasmic reticulum]
   Evidence: PMID 3031070, 6253473

2577. HMR_5354
   CDP-choline [cytosol] <-> CDP-choline [endoplasmic reticulum]

2578. HMR_6386
   glucose-6-phosphate [cytosol] + Pi [endoplasmic reticulum] -> glucose-6-phosphate [endoplasmic reticulum] + Pi [cytosol]
   Genes: Slc37a4
   Evidence: PMID 12811562

2579. HMR_6387
   Na+ [cytosol] + Pi [cytosol] <-> Na+ [endoplasmic reticulum] + Pi [endoplasmic reticulum]
   Evidence: PMID 17466261

2580. HMR_6388
   Pi [endoplasmic reticulum] + PPi [cytosol] <-> Pi [cytosol] + PPi [endoplasmic reticulum]
   Evidence: PMID 8691743

2581. HMR_6425
   alpha-tocotrienol [cytosol] <-> alpha-tocotrienol [endoplasmic reticulum]

2582. HMR_6430
   13-carboxy-alpha-tocotrienol [endoplasmic reticulum] -> 13-carboxy-alpha-tocotrienol [cytosol]

2583. HMR_6431
   13-carboxy-alpha-tocotrienol [cytosol] -> 13-carboxy-alpha-tocotrienol [mitochondria]

2584. HMR_6445
   13-carboxy-gamma-tocotrienol [endoplasmic reticulum] -> 13-carboxy-gamma-tocotrienol [cytosol]

2585. HMR_6446
   13-carboxy-gamma-tocotrienol [cytosol] -> 13-carboxy-gamma-tocotrienol [mitochondria]

2586. HMR_6463
   gamma-tocopherol [cytosol] <-> gamma-tocopherol [endoplasmic reticulum]

2587. HMR_6468
   13-carboxy-gamma-tocopherol [cytosol] <-> 13-carboxy-gamma-tocopherol [endoplasmic reticulum]

2588. HMR_6475
   alpha-tocopherol [cytosol] <-> alpha-tocopherol [endoplasmic reticulum]

2589. HMR_6480
   13-carboxy-alpha-tocopherol [endoplasmic reticulum] -> 13-carboxy-alpha-tocopherol [cytosol]

2590. HMR_6481
   13-carboxy-alpha-tocopherol [cytosol] -> 13-carboxy-alpha-tocopherol [mitochondria]

2591. HMR 7257 (HMR_7257)
   dolichyl-phosphate [endoplasmic reticulum] -> dolichyl-phosphate [cytosol]

2592. HMR_7262
   dolichol [cytosol] <-> dolichol [endoplasmic reticulum]

2593. HMR_7272
   dolichyl-phosphate-D-mannose [cytosol] -> dolichyl-phosphate-D-mannose [endoplasmic reticulum]

2594. HMR_7273
   G00006 [cytosol] -> G00006 [endoplasmic reticulum]

2595. HMR_7766
   SAM [cytosol] <-> SAM [endoplasmic reticulum]

2596. HMR_7768
   SAH [cytosol] <-> SAH [endoplasmic reticulum]

2597. HMR_7772
   NAD+ [endoplasmic reticulum] -> NAD+ [cytosol]

2598. HMR_7776
   NADH [cytosol] -> NADH [endoplasmic reticulum]

2599. HMR_7778
   NADP+ [endoplasmic reticulum] -> NADP+ [cytosol]

2600. HMR_7780
   NADPH [cytosol] -> NADPH [endoplasmic reticulum]

2601. HMR_7784
   AMP [cytosol] <-> AMP [endoplasmic reticulum]

2602. HMR_7789
   FADH2 [cytosol] -> FADH2 [endoplasmic reticulum]

2603. HMR_7791
   FAD [endoplasmic reticulum] -> FAD [cytosol]

2604. HMR_7929
   11-deoxycortisol [cytosol] <-> 11-deoxycortisol [endoplasmic reticulum]

2605. HMR_7933
   11-deoxycorticosterone [cytosol] <-> 11-deoxycorticosterone [endoplasmic reticulum]

2606. HMR 7947 (HMR_7947)
   pregnenolone sulfate [cytosol] <-> pregnenolone sulfate [endoplasmic reticulum]

2607. HMR_7953
   dehydroepiandrosterone [cytosol] <-> dehydroepiandrosterone [endoplasmic reticulum]

2608. HMR_7956
   testosterone [cytosol] <-> testosterone [endoplasmic reticulum]

2609. HMR_7960
   6beta-hydroxytestosterone [cytosol] <-> 6beta-hydroxytestosterone [endoplasmic reticulum]

2610. HMR_7963
   estrone-glucuronide [cytosol] <-> estrone-glucuronide [endoplasmic reticulum]

2611. HMR_7966
   androsterone-glucuronide [cytosol] <-> androsterone-glucuronide [endoplasmic reticulum]

2612. HMR_7969
   estradiol-17beta [cytosol] <-> estradiol-17beta [endoplasmic reticulum]

2613. HMR_7981
   etiocholan-3alpha-ol-17-one 3-glucuronide [cytosol] <-> etiocholan-3alpha-ol-17-one 3-glucuronide [endoplasmic reticulum]

2614. HMR_7983
   estriol [cytosol] <-> estriol [endoplasmic reticulum]

2615. HMR_7985
   16-glucuronide-estriol [cytosol] <-> 16-glucuronide-estriol [endoplasmic reticulum]

2616. HMR_7988
   5-alpha-dihydrotestosterone [cytosol] <-> 5-alpha-dihydrotestosterone [endoplasmic reticulum]

2617. HMR_7989
   5alpha-dihydrotestosterone-glucuronide [cytosol] <-> 5alpha-dihydrotestosterone-glucuronide [endoplasmic reticulum]

2618. HMR_8030
   N6,N6,N6-trimethyl-L-lysine [endoplasmic reticulum] -> N6,N6,N6-trimethyl-L-lysine [cytosol]

2619. Transport of N6, N6, N6-Trimethyl-L-Lysine, Diffusion (TMLYStd)
   N6,N6,N6-trimethyl-L-lysine [cytosol] <-> N6,N6,N6-trimethyl-L-lysine [extracellular]

2620. HMR_8058
   ebastine [cytosol] <-> ebastine [endoplasmic reticulum]

2621. HMR_8060
   hydroxylated-ebastine [cytosol] <-> hydroxylated-ebastine [endoplasmic reticulum]

2622. HMR_8234
   sphingosine-1-phosphate [cytosol] <-> sphingosine-1-phosphate [endoplasmic reticulum]

2623. HMR_8236
   sphingosine [cytosol] <-> sphingosine [endoplasmic reticulum]

2624. HMR_8239
   sphinganine-1-phosphate [cytosol] <-> sphinganine-1-phosphate [endoplasmic reticulum]

2625. HMR_8347
   L-gulono-1,4-lactone [cytosol] -> L-gulono-1,4-lactone [endoplasmic reticulum]

2626. HMR_8350
   D-glucurono-6,3-lactone [cytosol] <-> D-glucurono-6,3-lactone [endoplasmic reticulum]

2627. HMR_8351
   L-gulonate [endoplasmic reticulum] -> L-gulonate [cytosol]

2628. HMR_8358
   acetaldehyde [cytosol] <-> acetaldehyde [endoplasmic reticulum]

2629. HMR_8382
   glucosaminyl-acylphosphatidylinositol [cytosol] -> glucosaminyl-acylphosphatidylinositol [endoplasmic reticulum]

2630. HMR_8594
   androsterone [cytosol] <-> androsterone [endoplasmic reticulum]

2631. HMR_8651
   carbamoyl-phosphate [cytosol] + Pi [cytosol] + PPi [cytosol] <-> carbamoyl-phosphate [endoplasmic reticulum] + Pi [endoplasmic reticulum] + PPi [endoplasmic reticulum]

2632. HMR_8681
   corticosterone [cytosol] <-> corticosterone [endoplasmic reticulum]

2633. HMR_8715
   retinoyl-glucuronide [endoplasmic reticulum] -> retinoyl-glucuronide [cytosol]

2634. HMR_8714
   retinoyl-glucuronide [cytosol] -> retinoyl-glucuronide [extracellular]

2635. HMR_8716
   13-cis-retinoate [cytosol] -> 13-cis-retinoate [endoplasmic reticulum]

2636. HMR_8719
   13-cis-retinoyl-glucuronide [endoplasmic reticulum] -> 13-cis-retinoyl-glucuronide [cytosol]

2637. HMR_8718
   13-cis-retinoyl-glucuronide [cytosol] -> 13-cis-retinoyl-glucuronide [extracellular]

2638. HMR_8851
   testosterone glucuronide [cytosol] <-> testosterone glucuronide [endoplasmic reticulum]

2639. HMR_8855
   thromboxane A2 [cytosol] <-> thromboxane A2 [endoplasmic reticulum]

2640. HMR_8906
   4-hydroxy-17beta-estradiol [cytosol] <-> 4-hydroxy-17beta-estradiol [endoplasmic reticulum]

2641. HMR_8919
   mannose [endoplasmic reticulum] -> mannose [cytosol]

2642. HMR_8921
   methanol [cytosol] <-> methanol [endoplasmic reticulum]

2643. HMR 9625 (HMR_9625)
   1,2-diacylglycerol-LD-PE pool [endoplasmic reticulum] -> 1,2-diacylglycerol-LD-PE pool [cytosol]

2644. HMR 9627 (HMR_9627)
   LacCer pool [endoplasmic reticulum] <-> LacCer pool [cytosol]

2645. HMR 9640 (HMR_9640)
   LacCer pool [cytosol] <-> LacCer pool [extracellular]

2646. HMR_8202
   LacCer pool [cytosol] <-> LacCer pool [lysosome]

2647. HMR_8145
   LacCer pool [cytosol] <-> LacCer pool [Golgi apparatus]

2648. HMR 9628 (HMR_9628)
   GSSG [endoplasmic reticulum] <-> GSSG [cytosol]

2649. Oxidized Glutathione Irreversible Active Transport (Rbc) (GTHOXti2)
   ATP [cytosol] + GSSG [cytosol] + H2O [cytosol] -> ADP [cytosol] + GSSG [extracellular] + H+ [cytosol] + Pi [cytosol]
   Evidence: PMID 21749716

2650. HMR 9629 (HMR_9629)
   gpi_sig [endoplasmic reticulum] <-> gpi_sig [cytosol]

2651. HMR 9635 (HMR_9635)
   gpi_sig [cytosol] <-> gpi_sig [extracellular]

2652. HMR 9630 (HMR_9630)
   m3gacpail_prot heparan sulfate [endoplasmic reticulum] <-> m3gacpail_prot heparan sulfate [cytosol]

2653. HMR 9658 (HMR_9658)
   m3gacpail_prot heparan sulfate [cytosol] <-> m3gacpail_prot heparan sulfate [extracellular]

2654. HMR 9631 (HMR_9631)
   mem2emgacpail_prot heparan sulfate [endoplasmic reticulum] <-> mem2emgacpail_prot heparan sulfate [cytosol]

2655. HMR 9663 (HMR_9663)
   mem2emgacpail_prot heparan sulfate [cytosol] <-> mem2emgacpail_prot heparan sulfate [extracellular]

2656. HMR_9632
   dem2emgacpail_prot heparan sulfate [endoplasmic reticulum] <-> dem2emgacpail_prot heparan sulfate [cytosol]

2657. HMR_9654
   dem2emgacpail_prot heparan sulfate [cytosol] <-> dem2emgacpail_prot heparan sulfate [extracellular]

2658. HMR_9633
   dgpi_prot heparan sulfate [endoplasmic reticulum] <-> dgpi_prot heparan sulfate [cytosol]

2659. HMR_9653
   dgpi_prot heparan sulfate [cytosol] <-> dgpi_prot heparan sulfate [extracellular]

2660. HMR 9634 (HMR_9634)
   ethanolamine-phosphate [endoplasmic reticulum] <-> ethanolamine-phosphate [cytosol]

2661. Transport of Ethanolamine Phosphate (ETHAMPtr)
   ethanolamine-phosphate [extracellular] <-> ethanolamine-phosphate [cytosol]

2662. HMR 9716 (HMR_9716)
   deoxycholoyl-CoA [endoplasmic reticulum] <-> deoxycholoyl-CoA [cytosol]

2663. HMR_1836
   deoxycholoyl-CoA [cytosol] <-> deoxycholoyl-CoA [peroxisome]

2664. HMR_9724
   phosphatidate-LD-PC pool [endoplasmic reticulum] -> phosphatidate-LD-PC pool [cytosol]

2665. HMR_9732
   glycophosphatidylinositol-(GPI)-anchored-protein-precursor [endoplasmic reticulum] <-> glycophosphatidylinositol-(GPI)-anchored-protein-precursor [cytosol]

2666. HMR_9731
   glycophosphatidylinositol-(GPI)-anchored-protein-precursor [cytosol] <-> glycophosphatidylinositol-(GPI)-anchored-protein-precursor [extracellular]

2667. 10-Formyltetrahydrofolate Mitochondrial Transport via Diffusion (10FTHFtm)
   10-formyl-THF [cytosol] <-> 10-formyl-THF [mitochondria]
   Evidence: PMID 11375437

2668. 5-Hydroxy-L-Tryptophan Secretion via Secretory Vesicle (ATP Driven) (5HTRPVESSEC), EC 1.13.11.52
   5-hydroxy-L-tryptophan [cytosol] + ATP [cytosol] + H2O [cytosol] -> 5-hydroxy-L-tryptophan [extracellular] + ADP [cytosol] + H+ [cytosol] + Pi [cytosol]
   Genes: Slc18a2 or Slc18a1
   Evidence: PMID 12827358, 15383652

2669. Cholesterol Precursor Intracellular Transport (7DHCHSTEROLtr)
   provitamin D3 [endoplasmic reticulum] <-> provitamin D3 [cytosol]

2670. Transport of Cholesta-5, 7-Dien-3Beta-Ol, Active Transport (7DHCHSTEROLt), EC 3.1.1.4
   ATP [cytosol] + H2O [cytosol] + provitamin D3 [cytosol] -> ADP [cytosol] + H+ [cytosol] + Pi [cytosol] + provitamin D3 [extracellular]

2671. Transport of Cholesta-5, 7-Dien-3Beta-Ol, Diffusion (7DHCHSTEROLtd), EC 3.1.1.4
   provitamin D3 [cytosol] <-> provitamin D3 [extracellular]

2672. Acetyl Coenzyme A Transport (ACCOAtr)
   acetyl-CoA [cytosol] <-> acetyl-CoA [endoplasmic reticulum]
   Genes: Slc33a1

2673. Fatty Acid Intracellular Transport (ADRNCOAtx)
   (7Z,10Z,13Z,16Z)-docosatetraenoyl-CoA [cytosol] <-> (7Z,10Z,13Z,16Z)-docosatetraenoyl-CoA [peroxisome]

2674. Adrenaline Secretion via Secretory Vesicle (ATP Driven) (ADRNLPVESSEC)
   adrenaline [cytosol] + ATP [cytosol] + H2O [cytosol] -> ADP [cytosol] + adrenaline [extracellular] + H+ [cytosol] + Pi [cytosol]
   Genes: Slc18a2 or Slc18a1
   Evidence: PMID 12827358, 15383652

2675. V-Type ATPase, H+ Transporting, Lysosomal (ATPasel), EC 3.6.3.14
   ATP [cytosol] + H2O [cytosol] -> ADP [cytosol] + H+ [lysosome] + Pi [cytosol]
   Genes: ((Atp6v0e and Atp6v0c and Atp6v0d2 and Atp6v0b and Atp6v0a4) or (Atp6v0e and Atp6v0c and Atp6v0d2 and Atp6v0b and Atp6v0a2) or (Atp6v0d1 and Atp6v0e and Atp6v0c and Atp6v0b and Atp6v0a4) or (Atp6v0e and Atp6v0a1 and Atp6v0c and Atp6v0d2 and Atp6v0b) or (Atp6v0d1 and Atp6v0e and Atp6v0a1 and Atp6v0c and Atp6v0b) or (Tcirg1 and Atp6v0d1 and Atp6v0e and Atp6v0c and Atp6v0b) or (Atp6v0d1 and Atp6v0e and Atp6v0c and Atp6v0b and Atp6v0a2) or (Tcirg1 and Atp6v0e and Atp6v0c and Atp6v0d2 and Atp6v0b)) and ((Atp6v1f and Atp6v1b1 and Atp6v1e1 and Atp6v1d and Atp6v1c1 and Atp6v1h and Atp6v1g1 and Atp6v1a) or (Atp6v1f and Atp6v1b2 and Atp6v1d and Atp6v1c1 and Atp6v1g2 and Atp6v1h and Atp6v1a and Atp6v1e2) or (Atp6v1f and Atp6v1b2 and Atp6v1c2 and Atp6v1d and Atp6v1g2 and Atp6v1h and Atp6v1a and Atp6v1e2) or (Atp6v1f and Atp6v1b2 and Atp6v1e1 and Atp6v1d and Atp6v1c1 and Atp6v1g2 and Atp6v1h and Atp6v1a) or (Atp6v1f and Atp6v1b1 and Atp6v1e1 and Atp6v1d and Atp6v1c1 and Atp6v1g3 and Atp6v1h and Atp6v1a) or (Atp6v1f and Atp6v1b2 and Atp6v1c2 and Atp6v1d and Atp6v1g3 and Atp6v1h and Atp6v1a and Atp6v1e2) or (Atp6v1f and Atp6v1b1 and Atp6v1e1 and Atp6v1c2 and Atp6v1d and Atp6v1g2 and Atp6v1h and Atp6v1a) or (Atp6v1f and Atp6v1b1 and Atp6v1c2 and Atp6v1d and Atp6v1g2 and Atp6v1h and Atp6v1a and Atp6v1e2) or (Atp6v1f and Atp6v1b1 and Atp6v1e1 and Atp6v1d and Atp6v1c1 and Atp6v1g2 and Atp6v1h and Atp6v1a) or (Atp6v1f and Atp6v1b2 and Atp6v1d and Atp6v1c1 and Atp6v1g3 and Atp6v1h and Atp6v1a and Atp6v1e2) or (Atp6v1f and Atp6v1b2 and Atp6v1e1 and Atp6v1d and Atp6v1c1 and Atp6v1g3 and Atp6v1h and Atp6v1a) or (Atp6v1f and Atp6v1b1 and Atp6v1d and Atp6v1c1 and Atp6v1g2 and Atp6v1h and Atp6v1a and Atp6v1e2) or (Atp6v1f and Atp6v1b1 and Atp6v1d and Atp6v1c1 and Atp6v1g3 and Atp6v1h and Atp6v1a and Atp6v1e2) or (Atp6v1f and Atp6v1b2 and Atp6v1e1 and Atp6v1c2 and Atp6v1d and Atp6v1g3 and Atp6v1h and Atp6v1a) or (Atp6v1f and Atp6v1b2 and Atp6v1e1 and Atp6v1c2 and Atp6v1d and Atp6v1g2 and Atp6v1h and Atp6v1a) or (Atp6v1f and Atp6v1b1 and Atp6v1e1 and Atp6v1c2 and Atp6v1d and Atp6v1g3 and Atp6v1h and Atp6v1a) or (Atp6v1f and Atp6v1b1 and Atp6v1c2 and Atp6v1d and Atp6v1g3 and Atp6v1h and Atp6v1a and Atp6v1e2) or (Atp6v1f and Atp6v1b1 and Atp6v1c2 and Atp6v1d and Atp6v1h and Atp6v1g1 and Atp6v1a and Atp6v1e2) or (Atp6v1f and Atp6v1b1 and Atp6v1e1 and Atp6v1c2 and Atp6v1d and Atp6v1h and Atp6v1g1 and Atp6v1a) or (Atp6v1f and Atp6v1b2 and Atp6v1e1 and Atp6v1c2 and Atp6v1d and Atp6v1h and Atp6v1g1 and Atp6v1a) or (Atp6v1f and Atp6v1b2 and Atp6v1d and Atp6v1c1 and Atp6v1h and Atp6v1g1 and Atp6v1a and Atp6v1e2) or (Atp6v1f and Atp6v1b1 and Atp6v1d and Atp6v1c1 and Atp6v1h and Atp6v1g1 and Atp6v1a and Atp6v1e2) or (Atp6v1f and Atp6v1b2 and Atp6v1c2 and Atp6v1d and Atp6v1h and Atp6v1g1 and Atp6v1a and Atp6v1e2) or (Atp6v1f and Atp6v1b2 and Atp6v1e1 and Atp6v1d and Atp6v1c1 and Atp6v1h and Atp6v1g1 and Atp6v1a))
   Evidence: PMID 10224039, 12628346

2676. Beta-Tocopherol (Vit. E) Transport (BVITEt)
   Beta-Tocopherol [extracellular] -> Beta-Tocopherol [cytosol]

2677. Benzoate Transport (Diffusion) (BZt), EC 3.5.1.6
   benzoate [extracellular] <-> benzoate [cytosol]

2678. Benzene Transporter, Endoplasmic Reticulum (BZtr)
   benzoate [cytosol] <-> benzoate [endoplasmic reticulum]

2679. Intracellular Transport of Benzoate (BZtm)
   benzoate [cytosol] <-> benzoate [mitochondria]

2680. Intracellular Transport (CDPDAGtm), EC 1.1.1.197
   CDP-diacylglycerol-LD-PI pool [cytosol] <-> CDP-diacylglycerol-LD-PI pool [mitochondria]

2681. Fatty Acid Intracellular Transport (CLPNDCOAtx)
   (7Z,10Z,13Z,16Z,19Z)-docosapentaenoyl-CoA [cytosol] <-> (7Z,10Z,13Z,16Z,19Z)-docosapentaenoyl-CoA [peroxisome]

2682. CO2 Nuclear Transport via Diffusion (CO2tn)
   CO2 [nucleus] <-> CO2 [cytosol]

2683. Crmp Hs Transport (CRMPte), EC 2.7.7.15
   ceramide-1P pool [cytosol] <-> ceramide-1P pool [extracellular]
   Evidence: PMID 15585321

2684. Carnitine Transport Peroxisome to Mitochondria (CRNtx)
   4,8-dimethylnonanoylcarnitine [peroxisome] <-> 4,8-dimethylnonanoylcarnitine [mitochondria]
   Evidence: PMID 12814641, 15464416

2685. Transport of Diacylglycerol, Endoplasmatic Reticulum (DAG_HSter), EC 3.5.4.4
   1,2-diacylglycerol-LD-TAG pool [endoplasmic reticulum] -> 1,2-diacylglycerol-LD-TAG pool [cytosol]

2686. Dihydrofolate Reversible Mitochondrial Transport (DHFtm), EC 2.8.2.2
   dihydrofolate [cytosol] <-> dihydrofolate [mitochondria]
   Evidence: PMID 11375437

2687. Lipid, Flip-Flop Intracellular Transport (FRDPtc), EC 6.3.2.17
   farnesyl-PP [peroxisome] <-> farnesyl-PP [cytosol]
   Evidence: PMID 12840657

2688. Transport of Farnesyl Diphosphate into the Endoplasmic Reticulum (FRDPtcr)
   farnesyl-PP [cytosol] <-> farnesyl-PP [endoplasmic reticulum]

2689. Lipid, Flip-Flop Intracellular Transport (FRDPtr), EC 6.3.2.17
   farnesyl-PP [peroxisome] <-> farnesyl-PP [endoplasmic reticulum]
   Evidence: PMID 12121718, 12840657, 14713247

2690. Blood Group Intracellular Transport (FUCFUC12GAL14ACGLCGALGLUSIDEte)
   Ley Glycolipid [extracellular] <-> Ley Glycolipid [cytosol]

2691. Blood Group Intracellular Transport (FUCFUC12GAL14ACGLCGALGLUSIDEtg)
   Ley Glycolipid [Golgi apparatus] <-> Ley Glycolipid [cytosol]

2692. Blood Group Intracellular Transport (FUCFUCGALACGLCGALGLUSIDEte)
   Leb Glycolipid [extracellular] <-> Leb Glycolipid [cytosol]

2693. Blood Group Intracellular Transport (FUCFUCGALACGLCGALGLUSIDEtg), EC 3.2.1.51
   Leb Glycolipid [Golgi apparatus] <-> Leb Glycolipid [cytosol]

2694. Transport of Galactosyl Glucosyl Ceramide (GALGLUSIDEtg), EC 3.2.1.23
   Galactosyl Glucosyl Ceramide [cytosol] <-> Galactosyl Glucosyl Ceramide [Golgi apparatus]

2695. Transport of Galactosyl Glucosyl Ceramide (GALGLUSIDEtl), EC 3.2.1.23
   Galactosyl Glucosyl Ceramide [cytosol] <-> Galactosyl Glucosyl Ceramide [lysosome]

2696. Transport of Guanosine-5'-Diphosphate (GDPtg), EC 2.1.2.10
   GDP [cytosol] <-> GDP [Golgi apparatus]

2697. Secretion of L-Glycerate (GLYC_St), EC 1.2.3.5
   (S)-Glycerate [cytosol] -> (S)-Glycerate [extracellular]
   Evidence: PMID 9604805

2698. Transport of Trans-Hexadec-2-Enoyl Coenzyme A (HDD2COAtx)
   (2E)-hexadecenoyl-CoA [cytosol] <-> (2E)-hexadecenoyl-CoA [peroxisome]

2699. H+/K+ Gastric/Non-Gastric P-ATPase And ABC ATPase (HKt), EC 3.6.3.10
   ATP [cytosol] + H2O [cytosol] + K+ [extracellular] -> ADP [cytosol] + H+ [extracellular] + K+ [cytosol] + Pi [cytosol]
   Genes: Atp4a and Atp4b
   Evidence: PMID 2160952, 7900835

2700. Hydroxymethylglutaryl Coenzyme A Reversible Peroxisomal Transport (HMGCOAtx)
   HMG-CoA [cytosol] <-> HMG-CoA [peroxisome]
   Evidence: PMID 14713247

2701. 4-Hydroxyretinoic Acid Transport, Nuclear (HRETNtn)
   4-hydroxyretinoic acid [cytosol] <-> 4-hydroxyretinoic acid [nucleus]
   Evidence: PMID 1503811

2702. H Transporter, Endoplasmic Reticulum (Htr)
   H+ [cytosol] <-> H+ [endoplasmic reticulum]

2703. H Transporter, Peroxisome (Htx)
   H+ [cytosol] <-> H+ [peroxisome]

2704. Hypoxanthine Faciliated Transport from Lysosome (HXANtl)
   hypoxanthine [lysosome] <-> hypoxanthine [cytosol]
   Genes: Slc29a3
   Evidence: PMID 12838422, 15701636, 2925670

2705. HMR_4848
   hypoxanthine [cytosol] <-> hypoxanthine [extracellular]
   Genes: Slc29a2
   Evidence: PMID 12838422, 168203, 3728675, 8438778, 12006583, 14747464, 16595656, 17187757, 17279066, 6778226, 7479738, 7419607, 1260500

2706. HMR_8754
   hypoxanthine [cytosol] -> hypoxanthine [peroxisome]

2707. Transport of Inosine, Faciliated, Lysosomal (INStl)
   inosine [lysosome] <-> inosine [cytosol]
   Genes: Slc29a3
   Evidence: PMID 12838422, 15701636, 2925670

2708. HMR_4844, EC 2.3.1.85
   adenosine [cytosol] + inosine [extracellular] <-> adenosine [extracellular] + inosine [cytosol]
   Genes: Fasn
   Evidence: PMID 1550832, 8438778

2709. HMR_4845
   adenosine [extracellular] + Na+ [extracellular] -> adenosine [cytosol] + Na+ [cytosol]
   Genes: Slc28a3 or Slc28a1 or Slc28a2 or Slc28a2b
   Evidence: PMID 12856181, 10772724

2710. HMR_5032
   adenosine [cytosol] <-> adenosine [extracellular]
   Genes: Slc29a1 or Slc29a2 or Slc29a4
   Evidence: PMID 12838422, 12006583, 14747464, 16595656, 17187757, 17279066, 7479738

2711. HMR_6355
   adenosine [extracellular] + 2 Na+ [extracellular] -> adenosine [cytosol] + 2 Na+ [cytosol]
   Genes: Slc28a3
   Evidence: PMID 12856181

2712. HMR_5031
   adenosine [cytosol] <-> adenosine [mitochondria]
   Genes: Slc29a1
   Evidence: PMID 12838422, 12006583, 14747464, 16595656, 17187757, 17279066, 7479738

2713. HMR_7714
   adenosine [cytosol] <-> adenosine [lysosome]
   Genes: Slc29a3

2714. Adenosine Transport Cnt3 (ADNCNT3tc)
   adenosine [extracellular] + H+ [extracellular] <-> adenosine [cytosol] + H+ [cytosol]
   Genes: Slc28a3 or Slc29a4

2715. HMR_5042
   inosine [cytosol] <-> inosine [extracellular]
   Genes: Slc29a1 or Slc29a2
   Evidence: PMID 12838422, 12006583, 14747464, 16595656, 17187757, 17279066, 7479738

2716. HMR_6353
   inosine [extracellular] + Na+ [extracellular] -> inosine [cytosol] + Na+ [cytosol]
   Genes: Slc28a3 or Slc28a2 or Slc28a2b
   Evidence: PMID 12856181, 10772724

2717. HMR_8910
   inosine [cytosol] <-> inosine [mitochondria]
   Genes: Slc29a1

2718. Inosine Transport in via Proton Symport, Reversible (INSt2)
   H+ [extracellular] + inosine [extracellular] <-> H+ [cytosol] + inosine [cytosol]
   Genes: Slc28a3

2719. HMR_6357
   inosine [extracellular] + 2 Na+ [extracellular] -> inosine [cytosol] + 2 Na+ [cytosol]
   Genes: Slc28a3
   Evidence: PMID 12856181

2720. Isopentenyl Diphosphate Transport, Endoplasmatic Reticulum (IPDPtr), EC 5.3.3.2
   isopentenyl-pPP [endoplasmic reticulum] <-> isopentenyl-pPP [cytosol]
   Evidence: PMID 11111079

2721. HMR_3948
   isopentenyl-pPP [cytosol] <-> isopentenyl-pPP [peroxisome]

2722. Lactose Transport from Golgi to Extracellular (Via Vesicle) (LCTStg), EC 1.14.13.9
   lactose [Golgi apparatus] -> lactose [extracellular]

2723. Transport of Lipoate  via Sodium Symport (LIPOti)
   ATP [cytosol] + H2O [cytosol] + lipoic acid [extracellular] + Na+ [extracellular] -> ADP [cytosol] + H+ [cytosol] + lipoic acid [cytosol] + Na+ [cytosol] + Pi [cytosol]
   Genes: Slc5a6
   Evidence: PMID 10329687, 10334869, 12646417, 15561972, 9516450

2724. Lysophosphatidylcholine Transport (LPCHOLt)
   2-lysolecithin pool [extracellular] <-> 2-lysolecithin pool [cytosol]
   Evidence: PMID 9430701

2725. Monoacylglycerol 2 Transport (MAGt), EC 1.2.1.5
   1-acylglycerol-3P pool [extracellular] <-> 1-acylglycerol-3P pool [cytosol]
   Evidence: PMID 10344773

2726. Sodium Transport (Uniport) (NAt)
   Na+ [extracellular] <-> Na+ [cytosol]
   Genes: Slc5a5 or Slc5a1 or Slc5a3
   Evidence: PMID 10893432, 11024018, 11034615, 12679487, 12748858, 1372904, 15546855, 2490366, 7537337, 7789985, 8063771, 8559252, 8806637, 9341168

2727. Sodium/Ammonium Proton Antiporter (NAt5)
   Na+ [cytosol] + NH4+ [extracellular] <-> Na+ [extracellular] + NH4+ [cytosol]
   Genes: Slc9a2 or Slc9a1 or Slc9a3
   Evidence: PMID 10444453, 12845533, 2536298, 2581505, 7631746, 8199403, 8595899

2728. Transport of Ammonium ion via Proton Antiport (NH4t3r), EC 2.7.4.6
   H+ [extracellular] + NH4+ [cytosol] <-> H+ [cytosol] + NH4+ [extracellular]
   Genes: Rhag or ENSMUSG00000103766 or Rhbg
   Evidence: PMID 10444453, 11024028, 12920597, 1417776, 14966114, 15284342, 8595899

2729. Transport of Ammonium ion, Nuclear (NH4tn)
   NH4+ [cytosol] <-> NH4+ [nucleus]

2730. Transport of Ammonium ion, Peroxisomal (NH4tp), EC 2.7.4.6
   NH4+ [cytosol] <-> NH4+ [peroxisome]

2731. Fatty Acid Intracellular Transport (OCCOAtx)
   octanoyl-CoA [cytosol] <-> octanoyl-CoA [peroxisome]

2732. 4-Oxo-Retinoic Acid Transport, Nuclear (ORETNtn)
   4-oxo-13-cis-retinoate [cytosol] <-> 4-oxo-13-cis-retinoate [nucleus]
   Evidence: PMID 1503811

2733. 13-Cis-4-Oxo-Retinoic Acid Transport, Nuclear (ORETNtn2)
   13-cis-oxo-retinoate [cytosol] <-> 13-cis-oxo-retinoate [nucleus]
   Evidence: PMID 1503811

2734. Oxalate Transport Out of Peroxisome (OXAtp), EC 4.1.1.23
   oxalate [peroxisome] -> oxalate [cytosol]
   Evidence: PMID 15240345

2735. Phosphatidate Scramblase (PA_HSter)
   phosphatidate-LD-TAG pool [cytosol] <-> phosphatidate-LD-TAG pool [endoplasmic reticulum]
   Evidence: PMID 10856717

2736. Phosphatidate Scramblase (PA_HStg)
   phosphatidate-LD-TAG pool [cytosol] <-> phosphatidate-LD-TAG pool [Golgi apparatus]
   Evidence: PMID 10856717

2737. Phosphatidate Transport, Nuclear (PA_HStn)
   phosphatidate-LD-TAG pool [cytosol] <-> phosphatidate-LD-TAG pool [nucleus]

2738. Phosphatidylcholine Flippase (PCFLOPm), EC 3.6.3.1
   ATP [cytosol] + H2O [cytosol] + PC-LD pool [mitochondria] -> ADP [cytosol] + H+ [cytosol] + PC-LD pool [cytosol] + Pi [cytosol]
   Genes: Atp10a
   Evidence: PMID 10856717, 11353404

2739. HMR_0476
   ATP [cytosol] + H2O [cytosol] + PC-LD pool [cytosol] -> ADP [cytosol] + H+ [cytosol] + PC-LD pool [extracellular] + Pi [cytosol]
   Genes: Abca1 or Abcb4
   Evidence: PMID 16858612

2740. HMR_0734
   PC-LD pool [cytosol] <-> PC-LD pool [Golgi apparatus]

2741. Transport of Phosphatidylcholine (PCHOLHSTDe)
   PC-LD pool [cytosol] -> PC-LD pool [extracellular]

2742. Phosphatidylcholine Scramblase (PCHOL_HStn)
   PC-LD pool [cytosol] <-> PC-LD pool [nucleus]

2743. Fatty Acid Transport via Diffusion (PHYTt), EC 1.14.99.1
   Phytanate [extracellular] <-> Phytanate [cytosol]

2744. Phosphate Transport, Endoplasmic Reticulum (PIter)
   Pi [endoplasmic reticulum] <-> Pi [cytosol]
   Genes: Slc37a4
   Evidence: PMID 11879177

2745. Phosphate Transporter, Peroxisome (PItx), EC 2.4.1.198
   Pi [cytosol] <-> Pi [peroxisome]

2746. Transport of Pristanal, Peroxisomal (PRISTANALtx)
   2(S)-pristanal [peroxisome] <-> 2(S)-pristanal [cytosol]

2747. Transport of Pristanic Acid, Peroxisomal (PRISTtx), EC 1.13.11.27
   pristanic acid [peroxisome] <-> pristanic acid [cytosol]

2748. Transport (ATP-Dependent) into Extracellular Space (PRISTte)
   ATP [cytosol] + H2O [cytosol] + pristanic acid [cytosol] -> ADP [cytosol] + H+ [cytosol] + Pi [cytosol] + pristanic acid [extracellular]
   Evidence: PMID 9831619, 5555776, 23104810

2749. Pyridoxamine 5'-Phosphate Transport via Diffusion, Mitochondrial (PYAM5Ptm)
   pyridoxamine-phosphate [cytosol] <-> pyridoxamine-phosphate [mitochondria]
   Evidence: PMID 6263901, 7174673

2750. Pyridoxal 5'-Phosphate Transport via Diffusion, Mitochondrial (PYDX5Ptm)
   pyridoxal-phosphate [cytosol] <-> pyridoxal-phosphate [mitochondria]
   Evidence: PMID 6263901, 7174673

2751. 13-Cis-Retinoic Acid Transport, Nuclear (RAtn3), EC 2.4.2.2
   13-cis-retinoate [cytosol] <-> 13-cis-retinoate [nucleus]
   Evidence: PMID 1503811

2752. Fatty Acid Retinol Efflux (RETFAt)
   retinyl-ester [cytosol] -> retinyl-ester [extracellular]
   Evidence: PMID 1503811

2753. Fatty Acid Retinol Efflux (9-Cis) (RETFAt1)
   Fatty Acid 9-Cis-Retinol [cytosol] -> Fatty Acid 9-Cis-Retinol [extracellular]
   Evidence: PMID 1503811

2754. Sterol Carrier Protein 2 (SCP22x), EC 1.5.1.10
   4,8-Dimethylnonanoyl Coenzyme A [cytosol] <-> 4,8-Dimethylnonanoyl Coenzyme A [peroxisome]
   Genes: Scp2
   Evidence: PMID 1703300

2755. Ser/Thr Transport (from Golgi to Lysosome) (Ser_Thrtg)
   Protein-Linked Serine Or Threonine Residue (O-Glycosylation Site) [Golgi apparatus] <-> Protein-Linked Serine Or Threonine Residue (O-Glycosylation Site) [lysosome]
   Evidence: PMID 10811962, 11161786

2756. Thiamine Diphosphate Transport in via Anion Antiport, Mitochondria (THMPPtm)
   2 H2O [mitochondria] + thiamin-PP [cytosol] -> 2 H2O [cytosol] + thiamin-PP [mitochondria]
   Evidence: PMID 12014993

2757. Thiamine Triphosphate Transport in via Anion Antiport (THMTPt)
   3 H2O [extracellular] + thiamin-PPP [cytosol] -> 3 H2O [cytosol] + thiamin-PPP [extracellular]
   Genes: Slc19a1
   Evidence: PMID 10542220, 14770311

2758. Fatty Acid Intracellular Transport (TMNDNCCOAtx)
   (5Z,8Z,11Z,14Z,17Z)-eicosapentaenoyl-CoA [cytosol] <-> (5Z,8Z,11Z,14Z,17Z)-eicosapentaenoyl-CoA [peroxisome]

2759. 27 Hydroxy Cholesterol Transport (XOL27OHtm)
   26-hydroxycholesterol [endoplasmic reticulum] <-> 26-hydroxycholesterol [mitochondria]

2760. Transport of 26-Hydroxycholesterol, Intracellular (XOL27OHtmc)
   26-hydroxycholesterol [mitochondria] <-> 26-hydroxycholesterol [cytosol]

2761. Transport of 26-Hydroxycholesterol, Extracellular Space, within Lipoproteins (XOL27OHte)
   26-hydroxycholesterol [cytosol] -> 26-hydroxycholesterol [extracellular]
   Evidence: PMID 10998465

2762. Lipid, Flip-Flop Intracellular Transport (XOL7AH2tr)
   5beta-cholestane-3alpha,7alpha-diol [cytosol] <-> 5beta-cholestane-3alpha,7alpha-diol [endoplasmic reticulum]
   Evidence: PMID 12840657

2763. Lipid, Flip-Flop Intracellular Transport (XOLDIOLONEtm)
   7alpha,12alpha-dihydroxycholest-4-en-3-one [mitochondria] <-> 7alpha,12alpha-dihydroxycholest-4-en-3-one [endoplasmic reticulum]
   Evidence: PMID 12840657

2764. HMR_1592
   7alpha,12alpha-dihydroxycholest-4-en-3-one [endoplasmic reticulum] + ATP [endoplasmic reticulum] + H2O [endoplasmic reticulum] -> 7alpha,12alpha-dihydroxycholest-4-en-3-one [cytosol] + ADP [endoplasmic reticulum] + H+ [endoplasmic reticulum] + Pi [endoplasmic reticulum]
   Evidence: PMID 12543708

2765. HMR_1593
   7alpha,12alpha-dihydroxycholest-4-en-3-one [cytosol] <-> 7alpha,12alpha-dihydroxycholest-4-en-3-one [endoplasmic reticulum]
   Evidence: PMID 12543708

2766. Transport of 7Alpha, 12Alpha-Dihydroxycholest-4-En-3-One, Active Transport (XOLDIOLONEATP)
   7alpha,12alpha-dihydroxycholest-4-en-3-one [cytosol] + ATP [cytosol] + H2O [cytosol] -> ADP [cytosol] + H+ [cytosol] + Pi [cytosol] + 7alpha,12alpha-dihydroxycholest-4-en-3-one [extracellular]
   Genes: Abcc3 or Abcb11
   Evidence: PMID 19498215

2767. Cholesterol Ester Transporter (XOLESTte)
   Cholesterol Ester [extracellular] <-> Cholesterol Ester [cytosol]
   Evidence: PMID 12840657

2768. 24 Trihydroxy Cholesterol Transport (XOLTRI24tc), EC 6.2.1.7
   cholest-5-ene-3beta,7alpha,24(S)-triol [endoplasmic reticulum] <-> cholest-5-ene-3beta,7alpha,24(S)-triol [cytosol]

2769. 24 Trihydroxy Cholesterol Transport (XOLTRI24te), EC 6.2.1.7
   cholest-5-ene-3beta,7alpha,24(S)-triol [cytosol] <-> cholest-5-ene-3beta,7alpha,24(S)-triol [extracellular]

2770. 25 Trihydroxy Cholesterol Transport (XOLTRI25tc), EC 6.2.1.7
   cholest-5-ene-3beta,7alpha,25-triol [endoplasmic reticulum] <-> cholest-5-ene-3beta,7alpha,25-triol [cytosol]

2771. 25 Trihydroxy Cholesterol Transport (XOLTRI25te), EC 6.2.1.7
   cholest-5-ene-3beta,7alpha,25-triol [cytosol] <-> cholest-5-ene-3beta,7alpha,25-triol [extracellular]

2772. 27 Trihydroxy Cholesterol Transport (XOLTRI27tc)
   cholest-5-ene-3beta,7alpha,27-triol [endoplasmic reticulum] <-> cholest-5-ene-3beta,7alpha,27-triol [cytosol]

2773. 27 Trihydroxy Cholesterol Transport (XOLTRI27te)
   cholest-5-ene-3beta,7alpha,27-triol [cytosol] <-> cholest-5-ene-3beta,7alpha,27-triol [extracellular]

2774. Transport Reaction (r0931)
   arachidonate [lysosome] -> arachidonate [endoplasmic reticulum]
   Evidence: PMID 11023036, 12739169, 12856180, 12883891, 1554704, 18021224, 4553030, 793184, 8725559, 8781017

2775. Transport Reaction (r0936)
   palmitate [lysosome] -> palmitate [endoplasmic reticulum]
   Evidence: PMID 11023036, 12739169, 12856180, 12883891, 1554704, 18021224, 4553030, 793184, 8725559, 8781017

2776. Solute Carrier Family 27 (Fatty Acid Transporter), Member 5 Tcdb:4.C.1.1.5 Tcdb:4.C.1.1.8 (r0983)
   stearidonic acid [lysosome] -> stearidonic acid [endoplasmic reticulum]
   Genes: Slc27a5
   Evidence: PMID 11023036, 12739169, 12856180, 12883891, 1554704, 18021224, 4553030, 793184, 8725559, 8781017

2777. Vesicular Transport (r0986)
   linoleate [lysosome] -> linoleate [endoplasmic reticulum]
   Evidence: PMID 11023036, 12739169, 12856180, 12883891, 1554704, 18021224, 4553030, 793184, 8725559, 8781017

2778. Postulated Transport Reaction (r0988)
   lanosterol [endoplasmic reticulum] -> lanosterol [peroxisome]
   Evidence: PMID 11023036, 12739169, 12856180, 12883891, 1554704, 18021224, 4553030, 793184, 8725559, 8781017